4 hydroxyphenylacetate catabolism in Aureimonas ureilytica NS365
Subsystem of EMBL GEMs Aureimonas ureilytica NS365, a genome-scale metabolic model of Aureimonas ureilytica NS365. It holds 7 reactions and 8 genes.
The model file names no subsystems; reactions are grouped by the subsystem or pathway that their identifiers have in BiGG, VMH, KEGG or MetaCyc, so a group may be only a fragment of its pathway.

- FADH2 + O2 + 4-Hydroxyphenylacetate -> FAD + H2O + 3-4-Dihydroxyphenylacetate in the cytosol. 4 hydroxyphenylacetate 3 monooxygenase FADH2 (EC 1.14.14.9), encoded by WP_058598553.1.
- O2 + 3-4-Dihydroxyphenylacetate -> H+ + 2-Hydroxy-5-carboxymethylmuconate-Semialdehyde in the cytosol. 3 4 dihydroxyphenylacetate 2 3 dioxygenase (EC 1.13.11.15), encoded by WP_058600198.1.
- H2O + NAD+ + 2-Hydroxy-5-carboxymethylmuconate-Semialdehyde -> 2 H+ + NADH + 5-Carboxymethyl-2-hydroxymuconate in the cytosol. 4 carboxy 2 hydroxymuconate 6 semialdehyde dehydrogenase (EC 1.2.1.60), no gene assigned.
- H+ + NADH + O2 + 4-Hydroxyphenylacetate -> H2O + NAD+ + 3-4-Dihydroxyphenylacetate in the cytosol. 4 hydroxyphenylacetate 3 monooxygenase nadh (EC 1.14.14.9), encoded by WP_058598553.1 or WP_058600330.1.
- H+ + 5-Carboxy-2-oxohept-3-enedioate -> CO2 + 2-Hydroxyhepta-2-4-dienedioate in the cytosol. 5 carboxy 2 oxohept 3 enedioate decarboxylation, encoded by WP_058598900.1 or WP_058599573.1 or WP_058600621.1.
- H2O + 2-Hydroxyhepta-2-4-dienedioate -> 4-Hydroxy-2-ketopimelate in the cytosol. 2hh24dd hydratase, encoded by WP_058601769.1.
- 4-Hydroxy-2-ketopimelate -> Pyruvate + Succinic semialdehyde in the cytosol. 4h2kpi Lyase (EC 4.1.2.52), encoded by WP_058601787.1.